Tetrahydrofolate interconversion in Flavobacterium laiguense

Class: One-carbon metabolism. Proteins placed by automatic annotation (unreviewed entries).

Member: glycine hydroxymethyltransferase (EC 2.1.2.1). Genes: glyA (DB891_09235, A0A2U1JVV2)
  (6R)-5,10-methylene-5,6,7,8-tetrahydrofolate + glycine + H2O = (6S)-5,6,7,8-tetrahydrofolate + L-serine [RHEA:15481]
Member: methylenetetrahydrofolate reductase (NADH) (EC 1.5.1.54); methylenetetrahydrofolate reductase [NAD(P)H] (EC 1.5.1.20). Genes: metF (DB891_13330, A0A2U1JSJ4)
  (6S)-5-methyl-5,6,7,8-tetrahydrofolate + NAD(+) = (6R)-5,10-methylene-5,6,7,8-tetrahydrofolate + NADH + H(+) [RHEA:19821]
Member: methenyltetrahydrofolate cyclohydrolase (EC 3.5.4.9); methylenetetrahydrofolate dehydrogenase (NADP(+)) (EC 1.5.1.5). Genes: folD (DB891_08200, A0A2U1JWQ8)
  (6R)-5,10-methenyltetrahydrofolate + H2O = (6R)-10-formyltetrahydrofolate + H(+) [RHEA:23700]
  (6R)-5,10-methylene-5,6,7,8-tetrahydrofolate + NADP(+) = (6R)-5,10-methenyltetrahydrofolate + NADPH [RHEA:22812]
